Organism: Pelagibacterium lacus. Proteins placed by automatic annotation (unreviewed entries).

Sub-pathway: chorismate from D-erythrose 4-phosphate and phosphoenolpyruvate
Step 2 of 7: 3-dehydroquinate synthase (EC 4.2.3.4). Genes: aroB (DVH29_09545, A0A369W2C8)
  7-phospho-2-dehydro-3-deoxy-D-arabino-heptonate = 3-dehydroquinate + phosphate [RHEA:21968]
Step 3 of 7: 3-dehydroquinate dehydratase (EC 4.2.1.10). Genes: aroQ (DVH29_14690, A0A369W1R5), aroQ (DVH29_07135, A0A369W7A5)
  3-dehydroquinate = 3-dehydroshikimate + H2O [RHEA:21096]
Step 4 of 7: shikimate dehydrogenase (NADP(+)) (EC 1.1.1.25). Genes: aroE (DVH29_10980, A0A369W592), DVH29_03795 (A0A369WD84)
  shikimate + NADP(+) = 3-dehydroshikimate + NADPH + H(+) [RHEA:17737]
Step 5 of 7: shikimate kinase (EC 2.7.1.71). Genes: aroK (DVH29_09550, A0A369W4N7)
  shikimate + ATP = 3-phosphoshikimate + ADP + H(+) [RHEA:13121]
Step 6 of 7: 3-phosphoshikimate 1-carboxyvinyltransferase (EC 2.5.1.19). Genes: aroA (DVH29_06365, A0A369W6D8)
  3-phosphoshikimate + phosphoenolpyruvate = 5-O-(1-carboxyvinyl)-3-phosphoshikimate + phosphate [RHEA:21256]
Step 7 of 7: chorismate synthase (EC 4.2.3.5). Genes: aroC (DVH29_01025, A0A369W897)
  5-O-(1-carboxyvinyl)-3-phosphoshikimate = chorismate + phosphate [RHEA:21020]

Pathway: chorismate biosynthesis (metabolic intermediate biosynthesis) in Pelagibacterium lacus.
